# RNA degradation - Thermococcus nautili
KEGG pathway tnu03018
Organism: Thermococcus nautili (Prokaryotes > Archaea > Methanobacteriota > Thermococcus)
The steps and any description are KEGG's general ones. This genome's genes are matched to them by orthology.
Class: Genetic Information Processing > Folding, sorting and degradation

Genes
- BD01_0334: putative RNA-binding protein (consists of S1 domain and a Zn-ribbon domain) [K07573]
- BD01_2096: RNA-binding protein Rrp4 and related proteins (containing S1 domain and KH domain) [K03679]
- BD01_2094: RNase PH-related exoribonuclease [K12589]
- BD01_2095: RNase PH [K11600]
- BD01_1864: Enolase [K01689; EC 4.2.1.11]
- BD01_2196: Enolase [K01689; EC 4.2.1.11]
- BD01_0929: Superfamily II DNA and RNA helicase [K05592; EC 5.6.2.7]
- BD01_2231: putative hydrolase of the metallo-beta-lactamase superfamily [K12574; EC 3.1.-.-]
